# Arginine and proline metabolism - Leuconostoc citreum
KEGG pathway lci00330
Organism: Leuconostoc citreum (Prokaryotes > Bacteria > Bacilli > Leuconostoc)
Derived from the reference map by orthology, which does not show that the pathway is active here.
Class: Metabolism > Amino acid metabolism

[Proline biosynthesis, glutamate => proline (module M00015, complete in this genome)]
1. L-Glutamate => L-Glutamyl 5-phosphate. ATP + L-Glutamate <=> ADP + L-Glutamyl 5-phosphate (R00239, EC 2.7.2.11). Catalysed by glutamate 5-kinase: proB (LCK_00286).
2. L-Glutamyl 5-phosphate => L-Glutamate 5-semialdehyde. L-Glutamate 5-semialdehyde + Orthophosphate + NADP+ <=> L-Glutamyl 5-phosphate + NADPH + H+ (R03313, EC 1.2.1.41). Catalysed by glutamate-5-semialdehyde dehydrogenase: LCK_00287.
3. L-Glutamate 5-semialdehyde <=> (S)-1-Pyrroline-5-carboxylate. L-Glutamate 5-semialdehyde <=> (S)-1-Pyrroline-5-carboxylate + H2O (R03314). Non-enzymatic.
4. (S)-1-Pyrroline-5-carboxylate <=> L-Proline. L-Proline + NADP+ <=> (S)-1-Pyrroline-5-carboxylate + NADPH + H+ (R01251, EC 1.5.1.2). Catalysed by pyrroline-5-carboxylate reductase: proC (LCK_01504).

[Further reactions]
- (S)-1-Pyrroline-5-carboxylate <=> L-Proline. L-Proline + NAD+ <=> (S)-1-Pyrroline-5-carboxylate + NADH + H+ (R01248, EC 1.5.1.2). Catalysed by pyrroline-5-carboxylate reductase: proC.
- Putrescine => N-Acetylputrescine. Acetyl-CoA + Putrescine <=> CoA + N-Acetylputrescine (R01154, EC 2.3.1.57). Catalysed by diamine N-acetyltransferase: LCK_01325.
- L-1-Pyrroline-3-hydroxy-5-carboxylate => Hydroxyproline. Hydroxyproline + NAD+ <=> L-1-Pyrroline-3-hydroxy-5-carboxylate + NADH + H+ (R03291, EC 1.5.1.2). Catalysed by pyrroline-5-carboxylate reductase: proC.
- L-1-Pyrroline-3-hydroxy-5-carboxylate => Hydroxyproline. Hydroxyproline + NADP+ <=> L-1-Pyrroline-3-hydroxy-5-carboxylate + NADPH + H+ (R03293, EC 1.5.1.2). Catalysed by pyrroline-5-carboxylate reductase: proC.

[Modules complete in this genome]
- Proline biosynthesis, glutamate => proline (M00015)
